Tricarboxylic acid cycle in Streptomonospora alba

Class: Carbohydrate metabolism. Proteins placed by automatic annotation (unreviewed entries).

Sub-pathway: (S)-malate from fumarate
Step 1 of 1: fumarate hydratase (EC 4.2.1.2). Genes: aspA (LP52_21305, A0A0C2FCU6)
  (S)-malate = fumarate + H2O [RHEA:12460]

Sub-pathway: isocitrate from oxaloacetate
Step 1 of 2: citrate synthase (unknown stereospecificity) (EC 2.3.3.16); citrate (Si)-synthase (EC 2.3.3.1). Genes: gltA (LP52_05695, A0A0C2FK37)
  oxaloacetate + acetyl-CoA + H2O = citrate + CoA + H(+) [RHEA:16845]
Step 2 of 2: aconitate hydratase (EC 4.2.1.3). Genes: acnA (LP52_02005, A0A0C2JN37)
  citrate = D-threo-isocitrate [RHEA:10336]

Sub-pathway: succinyl-CoA from 2-oxoglutarate (dehydrogenase route)
Step 1 of 1: dihydrolipoyllysine-residue succinyltransferase (EC 2.3.1.61); oxoglutarate dehydrogenase (succinyl-transferring) (EC 1.2.4.2). Genes: kgd (LP52_04625, A0A0C2JST5)
  N(6)-[(R)-dihydrolipoyl]-L-lysyl-[protein] + succinyl-CoA = N(6)-[(R)-S(8)-succinyldihydrolipoyl]-L-lysyl-[protein] + CoA [RHEA:15213]
  N(6)-[(R)-lipoyl]-L-lysyl-[protein] + 2-oxoglutarate + H(+) = N(6)-[(R)-S(8)-succinyldihydrolipoyl]-L-lysyl-[protein] + CO2 [RHEA:12188]

Sub-pathway: succinate from succinyl-CoA (ligase route)
Step 1 of 1: succinate--CoA ligase (ADP-forming) (EC 6.2.1.5). Genes: LP52_25385 (A0A0C2JHA4)
  succinate + ATP + CoA = succinyl-CoA + ADP + phosphate [RHEA:17661]

Not placed at a step:
Other members. Genes: LP52_01180 (A0A0C2FM53), LP52_06255 (A0A0C2G8E0)
